Organism: Saccharomonospora azurea NA-128. Proteins placed by automatic annotation (unreviewed entries).

Sub-pathway: 7,8-diaminononanoate from 8-amino-7-oxononanoate (SAM route)
Step 1 of 1: adenosylmethionine--8-amino-7-oxononanoate transaminase (EC 2.6.1.62). Genes: bioA (SacazDRAFT_03940, H8GCM4)
  (8S)-8-amino-7-oxononanoate + S-adenosyl-L-methionine = S-adenosyl-4-methylsulfanyl-2-oxobutanoate + (7R,8S)-7,8-diammoniononanoate [RHEA:16861]

Sub-pathway: biotin from 7,8-diaminononanoate
Step 1 of 2: dethiobiotin synthase (EC 6.3.3.3). Genes: bioD (SacazDRAFT_03941, H8GCM5)
  (7R,8S)-7,8-diammoniononanoate + CO2 + ATP = (4R,5S)-dethiobiotin + ADP + phosphate + 3 H(+) [RHEA:15805]
Step 2 of 2: biotin synthase (EC 2.8.1.6). Genes: bioB (SacazDRAFT_03942, H8GCM6)
  (4R,5S)-dethiobiotin + (sulfur carrier)-SH + 2 reduced [2Fe-2S]-[ferredoxin] + 2 S-adenosyl-L-methionine = (sulfur carrier)-H + biotin + 2 5'-deoxyadenosine + 2 L-methionine + 2 oxidized [2Fe-2S]-[ferredoxin] [RHEA:22060]

Pathway: biotin biosynthesis (cofactor biosynthesis) in Saccharomonospora azurea NA-128.
